Organism: Sus scrofa

Inferred computationally, by protein orthology, from the curated human pathway; names of forms and residue numbers follow that pathway's proteins.

Steps, following the curated links (steps without a link are placed after those that make their inputs):

Step 1: TASP1 cleaves KMT2A
Equation: KMT2A => KMT2A dimer
Location: cytosol
Catalysed by: TASP1, threonine-type endopeptidase activity (EC 3.4.25)
Where:
  KMT2A dimer = complex of KMT2A(1-2718), KMT2A(2719-3969)
Evidence (PubMed): 12482972, 16951254, 12393701, 14636557
Next: step 2

Step 2: Cleaved KMT2A dimers translocate to the nucleus
Equation: KMT2A dimer [cytosol] => KMT2A dimer [nucleoplasm]
Evidence (PubMed): 12482972, 14636557
Next: step 3

Step 3: Formation of the MLL1 complex
Equation: WRAD complex + KMT2A dimer => MLL1 complex
Location: nucleoplasm
Where:
  WRAD complex = complex of ASH2L, Ghost homologue of DPY30, RBBP5, WDR5
  MLL1 complex = complex of WRAD complex, KMT2A dimer
Evidence (PubMed): 22665483, 21106533, 18829459, 31400120, 18829457, 19556245, 28182322, 16829959, 16878130, 34012049, 20575550, 21220120, 19187761, 31485071, 21135039, 24680668, 31544921
Next: step 4, step 7, step 6
Leads on, in another pathway, to: WHSC1L1, Core MLL complex, SMYD3 methylate MeK5-histone H3; Core MLL complex, SMYD3, PRDM9 methylate Me2K5-histone H3; SETD3, SETD7, WHSC1L1, Core MLL complex methylate lysine-5 of histone H3

Step 4: MEN1 binds MLL1 complex
Equation: MLL1 complex + MEN1 => MLL1 complex:MEN1
Location: nucleoplasm
Where:
  MLL1 complex:MEN1 = complex of MLL1 complex, MEN1
Evidence (PubMed): 17671196, 22327296, 23508102, 16239140, 20961854
Next: step 6, step 5

Step 5: PSIP1 binds MLL1 and MEN1
Equation: PSIP1 + MLL1 complex:MEN1 => MLL1 complex:MEN1:PSIP1
Location: nucleoplasm
Where:
  MLL1 complex:MEN1:PSIP1 = complex of PSIP1, MLL1 complex:MEN1
Evidence (PubMed): 22327296, 23508102, 18598942

Step 6: HCFC1, HCFC2 bind the MLL1:MEN1 complex
Equation: 2 HCF1,HCF2 + 2 MLL1 complex,MLL1 complex:MEN1 => MLL1 complex,MLL1 complex:MEN1:HCFC1,HCFC2
Location: nucleoplasm
Where:
  HCF1,HCF2 = any of HCFC1, HCFC2
  MLL1 complex,MLL1 complex:MEN1 = any of MLL1 complex, MLL1 complex:MEN1
  MLL1 complex,MLL1 complex:MEN1:HCFC1,HCFC2 = any of MLL1 complex:HCFC1, MLL1 complex:HCFC2, MLL1 complex:MEN1:HCFC1, MLL1 complex:MEN1:HCFC2
  MLL1 complex:HCFC1 = complex of HCFC1, MLL1 complex
  MLL1 complex:HCFC2 = complex of MLL1 complex, HCFC2
  MLL1 complex:MEN1:HCFC1 = complex of HCFC1, MLL1 complex:MEN1
  MLL1 complex:MEN1:HCFC2 = complex of MLL1 complex:MEN1, HCFC2
Evidence (PubMed): 17578910, 23508102, 15199122

Step 7: AKAP8L binds MLL1 complex
Equation: AKAP8L + MLL1 complex => MLL1 complex:AKAP8L
Location: nucleoplasm
Where:
  MLL1 complex:AKAP8L = complex of AKAP8L, MLL1 complex
Evidence (PubMed): 23995757

Step 8: Formation of the MLL2 complex
Equation: WRAD complex + KMT2B dimer => MLL2 complex
Location: nucleoplasm
Where:
  KMT2B dimer = complex of KMT2B(2-2062), KMT2B(2063-2715)
  MLL2 complex = complex of WRAD complex, KMT2B dimer
Evidence (PubMed): 34933446, 23995757, 35190547, 34440566, 22266653
Next: step 11, step 9
Leads on, in another pathway, to: WHSC1L1, Core MLL complex, SMYD3 methylate MeK5-histone H3; Core MLL complex, SMYD3, PRDM9 methylate Me2K5-histone H3; SETD3, SETD7, WHSC1L1, Core MLL complex methylate lysine-5 of histone H3

Step 9: MEN1 binds MLL2 complex
Equation: MLL2 complex + MEN1 => MLL2 complex:MEN1
Location: nucleoplasm
Where:
  MLL2 complex:MEN1 = complex of MLL2 complex, MEN1
Evidence (PubMed): 14992727, 22327296, 23508102, 23995757
Next: step 10

Step 10: PSIP1 binds MEN1 associated with MLL2 complex
Equation: MLL2 complex:MEN1 + PSIP1 => MLL2 complex:MEN1:PSIP1
Location: nucleoplasm
Where:
  MLL2 complex:MEN1:PSIP1 = complex of MLL2 complex:MEN1, PSIP1
Evidence (PubMed): 23508102, 22327296

Step 11: AKAP8L binds MLL2 complex
Equation: AKAP8L + MLL2 complex => MLL2 complex:AKAP8L
Location: nucleoplasm
Where:
  MLL2 complex:AKAP8L = complex of AKAP8L, MLL2 complex
Evidence (PubMed): 23995757

Step 12: Formation of the SET1A complex
Equation: WRAD complex + SETD1A => SET1A complex
Location: nucleoplasm
Where:
  SET1A complex = complex of WRAD complex, SETD1A
Evidence (PubMed): 27563068, 23508102, 22266653
Next: step 13
Leads on, in another pathway, to: WHSC1L1, Core MLL complex, SMYD3 methylate MeK5-histone H3; Core MLL complex, SMYD3, PRDM9 methylate Me2K5-histone H3; SETD3, SETD7, WHSC1L1, Core MLL complex methylate lysine-5 of histone H3

Step 13: CXXC1 and WDR82 bind SET1A complex
Equation: CXXC1 + SET1A complex + WDR82 => SET1A complex:WDR82:CXXC1
Location: nucleoplasm
Where:
  SET1A complex:WDR82:CXXC1 = complex of CXXC1, SET1A complex, WDR82
Evidence (PubMed): 17998332, 23508102, 17355966, 18838538
Next: step 15, step 14

Step 14: BOD1L1 binds SET1A complex
Equation: BOD1L1 + SET1A complex:WDR82:CXXC1 => BOD1L1:SET1A complex:WDR82:CXXC1
Location: nucleoplasm
Where:
  BOD1L1:SET1A complex:WDR82:CXXC1 = complex of BOD1L1, SET1A complex:WDR82:CXXC1
Evidence (PubMed): 23508102, 35439434, 29937342

Step 15: HCFC1 binds SET1A complex
Equation: HCFC1 + SET1A complex:WDR82:CXXC1 => SET1A complex:WDR82:CXXC1:HCFC1
Location: nucleoplasm
Where:
  SET1A complex:WDR82:CXXC1:HCFC1 = complex of HCFC1, SET1A complex:WDR82:CXXC1
Evidence (PubMed): 17998332, 23508102, 17612494, 18838538, 17355966, 12670868

Step 16: Formation of the SET1B complex
Equation: WRAD complex + SETD1B => SET1B complex
Location: nucleoplasm
Where:
  SET1B complex = complex of WRAD complex, SETD1B
Evidence (PubMed): 27563068, 23508102, 17355966, 22266653
Next: step 17
Leads on, in another pathway, to: WHSC1L1, Core MLL complex, SMYD3 methylate MeK5-histone H3; Core MLL complex, SMYD3, PRDM9 methylate Me2K5-histone H3; SETD3, SETD7, WHSC1L1, Core MLL complex methylate lysine-5 of histone H3

Step 17: CXXC1 and WDR82 bind SET1B complex
Equation: CXXC1 + SET1B complex + WDR82 => SET1B complex:WDR82:CXXC1
Location: nucleoplasm
Where:
  SET1B complex:WDR82:CXXC1 = complex of CXXC1, SET1B complex, WDR82
Evidence (PubMed): 17998332, 23508102, 17355966, 18838538

Step 18: Formation of the RBBP5:ASH2L heterodimer
Equation: ASH2L + RBBP5 => RBBP5:ASH2L
Location: nucleoplasm
Where:
  RBBP5:ASH2L = complex of ASH2L, RBBP5
Evidence (PubMed): 21124902, 25593305, 16892064, 26886794, 29897600

Step 19: PAXIP1 binds PAGR1
Equation: PAXIP1 + PAGR1 => PAXIP1:PAGR1
Location: nucleoplasm
Where:
  PAXIP1:PAGR1 = complex of PAXIP1, PAGR1
Evidence (PubMed): 26744420, 19124460

Step 20: Formation of the MLL3 complex
Equation: WRAD complex + KMT2C => MLL3 complex
Location: nucleoplasm
Where:
  MLL3 complex = complex of WRAD complex, KMT2C
Evidence (PubMed): 31485071, 26324722, 22266653
Leads on, in another pathway, to: WHSC1L1, Core MLL complex, SMYD3 methylate MeK5-histone H3; Core MLL complex, SMYD3, PRDM9 methylate Me2K5-histone H3; SETD3, SETD7, WHSC1L1, Core MLL complex methylate lysine-5 of histone H3

Participating genes (19): AKAP8L, ASH2L, BOD1L1, CXXC1, HCFC1, HCFC2, KMT2A, KMT2B, KMT2C, MEN1, PAGR1, PAXIP1, PSIP1, RBBP5, SETD1A, SETD1B, TASP1, WDR5, WDR82

Name of the pathway: Formation of WDR5-containing histone-modifying complexes
Reactome R-SSC-9772755

Part of: Epigenetic regulation by WDR5-containing histone modifying complexes

Evidence (PubMed): 31924266, 31768667, 19556245, 31197650, 22158900, 23470558, 34440566, 35115608, 18840606, 29385767, 28160335, 32546566, 17500065, 23508102, 33150406, 19923920, 25998713, 32346159, 19703992, 35328068